A KEGG organism pathway
Organism: Streptomyces pratensis (Prokaryotes > Bacteria > Actinomycetota > Streptomyces)
Genes are placed on KEGG's reference pathway by orthology. The organism may not use every step.

Reaction sequence 1 (genes listed for only part of it)
1. Pyruvate => (R)-2-Methylmalate. Reaction R07399. No gene is listed for this step.
2. (R)-2-Methylmalate <=> 2-Methylmaleate. (R)-2-Methylmalate <=> 2-Methylmaleate + H2O (R03896, EC 4.2.1.35). Catalysed by 3-isopropylmalate/(R)-2-methylmalate dehydratase large subunit: Sfla_1749; 3-isopropylmalate/(R)-2-methylmalate dehydratase small subunit: Sfla_1748.
3. 2-Methylmaleate <=> D-erythro-3-Methylmalate. 2-Methylmaleate + H2O <=> D-erythro-3-Methylmalate (R03898, EC 4.2.1.35). Catalysed by 3-isopropylmalate/(R)-2-methylmalate dehydratase large subunit: Sfla_1749; 3-isopropylmalate/(R)-2-methylmalate dehydratase small subunit: Sfla_1748.
4. D-erythro-3-Methylmalate <=> 2-Oxobutanoate. 2-Oxobutanoate + CO2 + NADH + H+ <=> D-erythro-3-Methylmalate + NAD+ (R00994, EC 1.1.1.85). Catalysed by 3-isopropylmalate dehydrogenase: Sfla_1816.

Further reactions
* Pyruvate => Parapyruvate. Parapyruvate <=> 2 Pyruvate (R00008, EC 4.1.3.17). Catalysed by 4-hydroxy-4-methyl-2-oxoglutarate aldolase: Sfla_0532.
* Pyruvate => (S)-2-Acetolactate. (S)-2-Acetolactate + CO2 <=> 2 Pyruvate (R00226, EC 2.2.1.6). Catalysed by acetolactate synthase I/II/III large subunit: Sfla_1826, Sfla_4141, Sfla_0032; acetolactate synthase I/III small subunit: Sfla_1825.
* L-threo-3-Methylaspartate <=> L-Glutamate (R00262, EC 5.4.99.1). Catalysed by methylaspartate mutase sigma subunit: Sfla_0986; methylaspartate mutase epsilon subunit: Sfla_0985.
* Itaconate <=> Itaconyl-CoA. ATP + Itaconate + CoA <=> ADP + Orthophosphate + Itaconyl-CoA (R02404, EC 6.2.1.5). Catalysed by succinyl-CoA synthetase alpha subunit: Sfla_2421; succinyl-CoA synthetase beta subunit: Sfla_2422.
* Itaconyl-CoA <=> Itaconate. Succinyl-CoA + Itaconate <=> Succinate + Itaconyl-CoA (R02407, EC 2.8.3.-). Catalysed by itaconate CoA-transferase: Sfla_1417.
* (S)-2-Methylmalate <=> (3S)-Citramalyl-CoA. Succinyl-CoA + (S)-2-Methylmalate <=> Succinate + (3S)-Citramalyl-CoA (R03154, EC 2.8.3.22). Catalysed by itaconate CoA-transferase: Sfla_1417.

The pathway described above: C5-Branched dibasic acid metabolism - Streptomyces pratensis
KEGG pathway sfa00660
Class: Metabolism > Carbohydrate metabolism
